One subsystem of EMBL GEMs Xenophilus azovorans DSM 13620, a genome-scale metabolic model of Xenophilus azovorans DSM 13620: 12 reactions and 23 genes.
The model file names no subsystems; reactions are grouped by the subsystem or pathway that their identifiers have in BiGG, VMH, KEGG or MetaCyc, so a group may be only a fragment of its pathway.

reaction | equation | compartment | EC | gene rule | PMID
Oxoglutarate dehydrogenase (dihydrolipoamide S-succinyltransferase) | CoA + S Succinyldihydrolipoamide -> Succinyl-CoA + Dihydrolipoamide | cytosol | 2.3.1.61 | WP_038210271.1 | -
Succinyl-CoA synthetase (ADP-forming) | ATP + CoA + Succinate <-> ADP + Phosphate + Succinyl-CoA | cytosol | 6.2.1.5 | WP_038206431.1 and WP_038206432.1 | -
Fumarase | Fumarate + H2O <-> L-Malate | cytosol | 4.2.1.2 | WP_038204430.1 or WP_038204432.1 | -
Malate dehydrogenase | L-Malate + NAD+ <-> H+ + NADH + Oxaloacetate | cytosol | 1.1.1.37 | WP_038208459.1 or WP_038216210.1 or WP_084217371.1 | -
Citrate synthase | Acetyl-CoA + H2O + Oxaloacetate -> Citrate + CoA + H+ | cytosol | 2.3.3.3 | WP_038201582.1 or WP_038201670.1 or WP_038208433.1 or WP_038218133.1 | -
Aconitase | Citrate <-> Isocitrate | cytosol | 4.2.1.3 | WP_038208509.1 or WP_038210120.1 | -
Aconitase (half-reaction B, Isocitrate hydro-lyase) | Cis-Aconitate + H2O <-> Isocitrate | cytosol | 4.2.1.3 | WP_038208509.1 or WP_038210120.1 | -
Isocitrate dehydrogenase (NADP) | Isocitrate + NADP+ <-> 2-Oxoglutarate + CO2 + NADPH | cytosol | 1.1.1.42 | WP_038209967.1 | -
2-Oxogluterate dehydrogenase | 2-Oxoglutarate + CoA + NAD+ -> CO2 + NADH + Succinyl-CoA | cytosol | 2.3.1.61 | (WP_038210252.1 and WP_038210269.1 and WP_038210271.1) or (WP_038210269.1 and WP_038210271.1 and WP_038210274.1) | -
Aconitase (half-reaction A, Citrate hydro-lyase) | Citrate <-> Cis-Aconitate + H2O | cytosol | 4.2.1.3 | WP_038208509.1 or WP_038210120.1 | -
Citrate lyase | Citrate -> Acetate + Oxaloacetate | cytosol | 4.1.3.6 | WP_026437479.1 | -
Succinate dehydrogenase | FADH2 + Fumarate -> FAD + Succinate | cytosol | 1.3.5.1 | WP_038208447.1 and WP_038208451.1 and WP_038208452.1 and WP_038208454.1 | -

Subsystem: Citric Acid Cycle